Organism: Desulfurispirillum indicum S5. Proteins placed by automatic annotation (unreviewed entries).

Sub-pathway: 7,8-dihydrofolate from 2-amino-4-hydroxy-6-hydroxymethyl-7,8-dihydropteridine diphosphate and 4-aminobenzoate
Step 1 of 2: dihydropteroate synthase (EC 2.5.1.15). Genes: Selin_2325 (E6W477), Selin_0011 (E6W492)
  (7,8-dihydropterin-6-yl)methyl diphosphate + 4-aminobenzoate = 7,8-dihydropteroate + diphosphate [RHEA:19949]

Not placed at a step:
Other members. Genes: Selin_0416 (E6W044)

Pathway: tetrahydrofolate biosynthesis (cofactor biosynthesis) in Desulfurispirillum indicum S5.
